Organism: Gossypium schwendimanii. Proteins placed by automatic annotation (unreviewed entries).

Member: glucose-1-phosphate adenylyltransferase (EC 2.7.7.27). Genes: Goshw_028798 (A0A7J9KNS9), Goshw_023220 (A0A7J9LBQ8), Goshw_005908 (A0A7J9M1U2), Goshw_023524 (A0A7J9MDU1), Goshw_024193 (A0A7J9MWR6)
  alpha-D-glucose 1-phosphate + ATP + H(+) = ADP-alpha-D-glucose + diphosphate [RHEA:12120]
Member: starch synthase (EC 2.4.1.21). Genes: Goshw_002518 (A0A7J9M045), Goshw_000737 (A0A7J9M948), Goshw_015687 (A0A7J9MI76), Goshw_019021 (A0A7J9MIY6), Goshw_025784 (A0A7J9MPQ4)
  [(1->4)-alpha-D-glucosyl](n) + ADP-alpha-D-glucose = [(1->4)-alpha-D-glucosyl](n+1) + ADP + H(+) [RHEA:18189]
Other members. Genes: Goshw_007740 (A0A7J9L228), Goshw_004907 (A0A7J9L7X5), Goshw_019092 (A0A7J9LGW3), Goshw_009417 (A0A7J9LV80), Goshw_029395 (A0A7J9M8R5)

Pathway: starch biosynthesis (glycan biosynthesis) in Gossypium schwendimanii.
